Organism: Physcomitrium patens
Source: MapMan bin assignment (MapMan store resource 542)

Component (2):
pp3c13_14750v3.1, pp3c21_13440v3.1

MapMan bin: Cell division > meiotic recombination > meiotic crossover > class I interference-sensitive crossover pathway > SHOC1-PTD heterodimer
Identifier: 13.3.5.1.5
Parent bin: Cell division > meiotic recombination > meiotic crossover > class I interference-sensitive crossover pathway
Child terms with annotated genes: Cell division > meiotic recombination > meiotic crossover > class I interference-sensitive crossover pathway > SHOC1-PTD heterodimer > component SHOC1/ZIP2 (2)
